Mycobactin biosynthesis in Streptomyces uncialis

Class: Siderophore biosynthesis. Proteins placed by automatic annotation (unreviewed entries).

Other members. Genes: AB852_17205 (A0A1Q4V619)
